Pathway: Arginine and proline metabolism - Candidatus Midichloria mitochondrii
KEGG pathway mmn00330
Organism: Candidatus Midichloria mitochondrii (Prokaryotes > Bacteria > Alphaproteobacteria > Midichloria)
Genes are placed on KEGG's reference pathway by orthology. The organism may not use every step.
Class: Metabolism > Amino acid metabolism

Reactions:
N-Acetylputrescine => N4-Acetylaminobutanal. N-Acetylputrescine + H2O + Oxygen <=> N4-Acetylaminobutanal + Ammonia + Hydrogen peroxide (R04025, EC 1.4.3.4). Catalysed by monoamine oxidase: midi_01220.
L-erythro-4-Hydroxyglutamate => (4R)-4-Hydroxy-2-oxoglutarate. L-erythro-4-Hydroxyglutamate + 2-Oxoglutarate <=> (4R)-4-Hydroxy-2-oxoglutarate + L-Glutamate (R05052, EC 2.6.1.1). Catalysed by aspartate aminotransferase: aspB (midi_00871).
